Organism: Physcomitrium patens
Source: MapMan bin assignment (PLAZA 5.0)

Genes assigned to this bin (2):
- LOC112276189 (uncharacterized LOC112276189)
- LOC112281806 (uncharacterized LOC112281806)

MapMan bin: Multi-process regulation > ppGpp (hyperphosphorylated guanylate) signalling > ppGpp synthetase (CRSH)
Identifier: 27.13.1
Parent bin: Multi-process regulation > ppGpp (hyperphosphorylated guanylate) signalling
